Path2Models BMID000000141329: Sphingolipid metabolism
Organism: Nectria haematococca (strain 77-13-4 / ATCC MYA-4622 / FGSC 9596 / MPVI)
19 reactions and 18 genes.
The model assigns no subsystems; reactions are grouped by the KEGG pathway of their KEGG reaction, so a group may be only a fragment of its pathway. Arrows are two-way because the pipeline did not curate directions.

reaction | equation | compartment | EC | gene rule | PMID
MNXR16698_i: acyl-CoA: phytosphingosine N-acyltransferase | CoA + N-acyl-4-hydroxysphinganine <=> acyl-CoA + 4-hydroxysphinganine | intracellular | 2.3.1.24 | NECHADRAFT_32956 or NECHADRAFT_47179 | -
MNXR60169_i: acyl-CoA:sphingosine N-acyltransferase | H(+) + CoA + N-acyl-sphinganine <=> sphinganine + acyl-CoA | intracellular | 2.3.1.24 | NECHADRAFT_32956 or NECHADRAFT_47179 | -
MNXR16694_i: N-acylsphingosine amidohydrolase | H2O + N-acyl-sphinganine <=> sphinganine + fatty acid anion | intracellular | 3.5.1.23 | NECHADRAFT_100775 or NECHADRAFT_62486 | -
MNXR16699_i: Phytoceramide amidohydrolase | H2O + N-acyl-4-hydroxysphinganine <=> fatty acid anion + 4-hydroxysphinganine | intracellular | 3.5.1.23 | NECHADRAFT_32956 or NECHADRAFT_47179 | -
MNXR4484_i: Sphinganine, NADPH: oxygen oxidoreductase (4-hydroxylating) | H2O + NADP(+) + 4-hydroxysphinganine <=> H(+) + sphinganine + dioxygen + NADPH | intracellular | 1.14.-.-, 1.14.13.169 | NECHADRAFT_70420 | -
MNXR60170_i: R06519 | AH2 + dioxygen + N-acyl-sphinganine <=> N-acylsphingosine + 2 H2O + an oxidized electron acceptor | intracellular | 1.14.-.- | NECHADRAFT_93811 | -
MNXR25174_i: Sphingomyelin cholinephosphohydrolase | H2O + N-acyl-sphingosylphosphocholine <=> H(+) + N-acylsphingosine + choline phosphate | intracellular | 3.1.4.12, 3.1.4.3 | NECHADRAFT_48714 | -
MNXR56950_i: UDP-glucose:N-acylsphingosine D-glucosyltransferase | H(+) + UDP + beta-D-glucosyl-(1<->1)-ceramide <=> N-acylsphingosine + UDP-D-glucose(2-) | intracellular | 2.4.1.80 | NECHADRAFT_123410 | -
MNXR26372_i: CDP-choline:N-acylsphingosine cholinephosphotransferase | H(+) + CMP + N-acyl-sphingosylphosphocholine <=> N-acylsphingosine + CDP-choline(1-) | intracellular | 2.7.8.3 | NECHADRAFT_48714 | -
MNXR26421_i: ceramide:phosphatidylcholine cholinephosphotransferase | N-acylsphingosine + a 1,2-diacyl-sn-glycero-3-phosphocholine <=> N-acyl-sphingosylphosphocholine + 1,2-diacyl-sn-glycerol | intracellular | 2.7.8.27, 2.7.8.3 | NECHADRAFT_48714 | -
MNXR14480_i: D-Glucosyl-N-acylsphingosine glucohydrolase | H2O + beta-D-glucosyl-(1<->1)-ceramide <=> N-acylsphingosine + D-glucopyranose | intracellular | 3.2.1.45, 3.2.1.62 | NECHADRAFT_123410 | -
MNXR16697_i: Dihydroceramide, NADPH: oxygen oxidoreductase (4-hydroxylating) | H2O + NADP(+) + N-acyl-4-hydroxysphinganine <=> H(+) + dioxygen + NADPH + N-acyl-sphinganine | intracellular | - | NECHADRAFT_70420 | -
MNXR4854_i: ATP:sphinganine 1-phosphotransferase | H(+) + (2S,3R)-2-azaniumyl-3-hydroxyoctadecyl phosphate + ADP <=> ATP + sphinganine | intracellular | 2.7.1.91 | NECHADRAFT_104662 | -
MNXR4817_i: Palmitoyl-CoA:L-serine C-palmitoyltransferase (decarboxylating) | H(+) + L-serine + palmitoyl-CoA <=> CoA + CO(2) + 3-dehydro-D-sphinganine | intracellular | 2.3.1.50 | NECHADRAFT_100917 or NECHADRAFT_67905 | -
MNXR54757_i: Digalactosylceramide galactohydrolase | H2O + lactosyl-N-acylsphingosine <=> D-galactosyl-N-acylsphingosine + D-galactopyranose | intracellular | 3.2.1.22 | NECHADRAFT_78539 or NECHADRAFT_87127 | -
MNXR6417_i: Sulfatide sulfohydrolase | 2 H(+) + D-galactosyl-N-acylsphingosine + sulfate <=> galactosylceramide sulfate + H2O | intracellular | 3.1.6.1, 3.1.6.8 | NECHADRAFT_33781 or NECHADRAFT_42498 or NECHADRAFT_55814 or NECHADRAFT_90701 | -
MNXR4829_i: Sphinganine-1-phosphate pamlmitaldehyde-lyase | (2S,3R)-2-azaniumyl-3-hydroxyoctadecyl phosphate <=> phosphoethanolamine + hexadecanal | intracellular | 4.1.2.27 | NECHADRAFT_63095 | -
MNXR16692_i: sphingosine-1-phosphate palmitaldehyde-lyase (phosphoethanolamine-forming) | trans-hexadec-2-enal + phosphoethanolamine <=> sphingosine 1-phosphate | intracellular | 4.1.2.-, 4.1.2.27 | NECHADRAFT_63095 | -
MNXR4882_i: ATP:sphingosine 1-phosphotransferase | H(+) + sphingosine 1-phosphate + ADP <=> sphingosine(1+) + ATP | intracellular | 2.7.1.91 | NECHADRAFT_104662 | -

Genes: NECHADRAFT_100775, NECHADRAFT_62486, NECHADRAFT_32956, NECHADRAFT_47179, NECHADRAFT_93811, NECHADRAFT_70420, NECHADRAFT_48714, NECHADRAFT_100917, NECHADRAFT_67905, NECHADRAFT_78539, NECHADRAFT_87127, NECHADRAFT_123410, NECHADRAFT_104662, NECHADRAFT_63095, NECHADRAFT_33781, NECHADRAFT_42498, NECHADRAFT_55814, NECHADRAFT_90701